MapMan bin: Protein homeostasis > ubiquitin-proteasome system > 26S proteasome > 20S core particle > beta-type components > component beta type-1
Species: Helianthus annuus
Database: MapMan bin assignment (PLAZA 5.0)
Identifier: 19.2.5.1.2.1
Parent bin: Protein homeostasis > ubiquitin-proteasome system > 26S proteasome > 20S core particle > beta-type components

Genes assigned to this bin (2):
- HanXRQChr03g0067311
- HanXRQChr03g0081271
